EMBL GEMs Bacillus niameyensis SIT3: Fatty acid synthesis
Organism: Bacillus niameyensis SIT3
3 reactions and 6 genes.
The model file names no subsystems; reactions are grouped by the subsystem or pathway that their identifiers have in BiGG, VMH, KEGG or MetaCyc, so a group may be only a fragment of its pathway.

1. B-ketoacyl synthetase (octadecanoate) (KAS13), EC 2.3.1.41
   Acetyl-CoA + 23 H+ + 8 Malonyl-CoA + 16 NADPH → 8 CO2 + 9 CoA + 7 H2O + 16 NADP+ + Octadecanoate (n-C18:0)  (cytosol)
   Genes: WP_062105106.1 and WP_062105107.1 and WP_062105293.1 and WP_062105450.1 and WP_062108498.1 and WP_062110620.1

2. B-ketoacyl synthetase (n-C18:1) (KAS17)
   Acetyl-CoA + 22 H+ + 8 Malonyl-CoA + 15 NADPH → 8 CO2 + 9 CoA + 7 H2O + 15 NADP+ + Octadecenoate (n-C18:1)  (cytosol)
   Genes: WP_062105106.1 and WP_062105107.1 and WP_062105293.1 and WP_062105450.1 and WP_062108498.1 and WP_062110620.1

3. B-ketoacyl synthetase (n-C16:1) (KAS7)
   Acetyl-CoA + 19 H+ + 7 Malonyl-CoA + 13 NADPH → 7 CO2 + 8 CoA + 6 H2O + Hexadecenoate (n-C16:1) + 13 NADP+  (cytosol)
   Genes: WP_062105106.1 and WP_062105107.1 and WP_062105293.1 and WP_062105450.1 and WP_062108498.1 and WP_062110620.1